2-deoxy-D-ribose 1-phosphate degradation in Gordonia iterans

Class: Carbohydrate degradation. Proteins placed by automatic annotation (unreviewed entries).

Sub-pathway: D-glyceraldehyde 3-phosphate and acetaldehyde from 2-deoxy-alpha-D-ribose 1-phosphate
Step 2 of 2: deoxyribose-phosphate aldolase (EC 4.1.2.4). Genes: deoC (C6V83_17420, A0A2S0KJD8)
  2-deoxy-D-ribose 5-phosphate = D-glyceraldehyde 3-phosphate + acetaldehyde [RHEA:12821]
